Propanoate metabolism - Nonomuraea gerenzanensis
KEGG pathway ngn00640
Organism: Nonomuraea gerenzanensis (Prokaryotes > Bacteria > Actinomycetota > Nonomuraea)
Projected from a reference pathway through KEGG orthologs, so not all of it need apply to this organism.
Only part of this genome's gene assignments is listed here.
Class: Metabolism > Carbohydrate metabolism

Propanoyl-CoA metabolism, propanoyl-CoA => succinyl-CoA (module M00741, complete in this genome):
(1) Propanoyl-CoA => (S)-Methylmalonyl-CoA. ATP + Propanoyl-CoA + HCO3- <=> ADP + Orthophosphate + (S)-Methylmalonyl-CoA (R01859, EC 6.4.1.3). Catalysed by propionyl-CoA carboxylase beta subunit: LCN96_27240; acetyl-CoA/propionyl-CoA/long-chain acyl-CoA carboxylase, biotin carboxylase, biotin carboxyl carrier protein: LCN96_06005, LCN96_27250; propionyl-CoA/long-chain acyl-CoA carboxylase carboxyl transferase subunit: LCN96_06230; acyl-CoA carboxylase epsilon subunit: LCN96_06225.
(2) (S)-Methylmalonyl-CoA <=> (R)-Methylmalonyl-CoA. (R)-Methylmalonyl-CoA <=> (S)-Methylmalonyl-CoA (R02765, EC 5.1.99.1). Catalysed by methylmalonyl-CoA/ethylmalonyl-CoA epimerase: mce (LCN96_09095), LCN96_44050.
(3) (R)-Methylmalonyl-CoA <=> Succinyl-CoA (R00833, EC 5.4.99.2). Catalysed by methylmalonyl-CoA mutase: LCN96_19740, scpA (LCN96_19745).

Further reactions:
* 3-Oxopropanoate => Acetyl-CoA. 3-Oxopropanoate + CoA + NAD+ <=> Acetyl-CoA + CO2 + NADH + H+ (R00705, EC 1.2.1.18, 1.2.1.27). Catalysed by malonate-semialdehyde dehydrogenase (acetylating) / methylmalonate-semialdehyde dehydrogenase: LCN96_10430.
* 3-Oxopropanoate => Acetyl-CoA. 3-Oxopropanoate + CoA + NADP+ <=> Acetyl-CoA + CO2 + NADPH + H+ (R00706, EC 1.2.1.18). Catalysed by malonate-semialdehyde dehydrogenase (acetylating) / methylmalonate-semialdehyde dehydrogenase: LCN96_10430.
* Oxaloacetate + Propanoyl-CoA <=> 2-Methylcitrate. 2-Methylcitrate + CoA <=> Propanoyl-CoA + Oxaloacetate + H2O (R00931, EC 2.3.3.5). Catalysed by 2-methylcitrate synthase: LCN96_05500.
* (Z)-But-2-ene-1,2,3-tricarboxylate <=> (2S,3R)-3-Hydroxybutane-1,2,3-tricarboxylate. (2S,3R)-3-Hydroxybutane-1,2,3-tricarboxylate <=> (Z)-But-2-ene-1,2,3-tricarboxylate + H2O (R04425, EC 4.2.1.99). Catalysed by aconitate hydratase A / 2-methylisocitrate dehydratase: acnA (LCN96_41360).
* (2S,3R)-3-Hydroxybutane-1,2,3-tricarboxylate <=> Succinate. (2S,3R)-3-Hydroxybutane-1,2,3-tricarboxylate <=> Pyruvate + Succinate (R00409, EC 4.1.3.30). Catalysed by isocitrate/methylisocitrate lyase: aceA (LCN96_20785).
* Propanoyl-CoA <=> Propionyladenylate. Propionyladenylate + CoA <=> AMP + Propanoyl-CoA (R00926, EC 6.2.1.1, 6.2.1.17). Catalysed by acetyl-CoA synthetase: acs (LCN96_01835), LCN96_10410, LCN96_13465; propionyl-CoA synthetase: LCN96_22455.
* Propionyladenylate <=> Propanoate. ATP + Propanoate <=> Diphosphate + Propionyladenylate (R01354, EC 6.2.1.1, 6.2.1.17). Catalysed by acetyl-CoA synthetase: acs, LCN96_10410, LCN96_13465; propionyl-CoA synthetase: LCN96_22455.
* Propanoate <=> Propanoyl-CoA. ATP + Propanoate + CoA <=> ADP + Orthophosphate + Propanoyl-CoA (R00920, EC 6.2.1.13). Catalysed by acetate---CoA ligase (ADP-forming): LCN96_44030.
* Propanoyl phosphate <=> Propanoyl-CoA. Propanoyl-CoA + Orthophosphate <=> Propanoyl phosphate + CoA (R00921, EC 2.3.1.8). Catalysed by phosphate acetyltransferase: pta (LCN96_31640).
* 2-Oxobutanoate <=> Propanoyl-CoA. 2-Oxobutanoate + CoA <=> Propanoyl-CoA + Formate (R06987, EC 2.3.1.54). Catalysed by formate C-acetyltransferase: pflB (LCN96_45585).
* Thiamin diphosphate + 2-Oxobutanoate => 2-(alpha-Hydroxypropyl)thiamine diphosphate. 2-Oxobutanoate + Thiamin diphosphate <=> 2-(alpha-Hydroxypropyl)thiamine diphosphate + CO2 (R10996, EC 1.2.4.4). Catalysed by 2-oxoisovalerate dehydrogenase E1 component subunit alpha: pdhA (LCN96_34040), pdhA (LCN96_52820); 2-oxoisovalerate dehydrogenase E1 component subunit beta: LCN96_52815.
* 2-(alpha-Hydroxypropyl)thiamine diphosphate + Enzyme N6-(lipoyl)lysine <=> Enzyme N6-(S-propyldihydrolipoyl)lysine + Thiamin diphosphate (R10997, EC 1.2.4.4). Catalysed by 2-oxoisovalerate dehydrogenase E1 component subunit alpha: pdhA; 2-oxoisovalerate dehydrogenase E1 component subunit beta: LCN96_52815.
* Enzyme N6-(S-propyldihydrolipoyl)lysine => Enzyme N6-(dihydrolipoyl)lysine + Propanoyl-CoA. Propanoyl-CoA + Enzyme N6-(dihydrolipoyl)lysine <=> CoA + Enzyme N6-(S-propyldihydrolipoyl)lysine (R10998, EC 2.3.1.168). Catalysed by 2-oxoisovalerate dehydrogenase E2 component (dihydrolipoyl transacylase): LCN96_52810.
* Enzyme N6-(dihydrolipoyl)lysine => Enzyme N6-(lipoyl)lysine. Enzyme N6-(dihydrolipoyl)lysine + NAD+ <=> Enzyme N6-(lipoyl)lysine + NADH + H+ (R07618, EC 1.8.1.4). Catalysed by dihydrolipoyl dehydrogenase: lpdA (LCN96_15665), lpdA (LCN96_17420), lpdA (LCN96_52985).
* Propanoate <=> Propanoyl-CoA. Acetyl-CoA + Propanoate <=> Acetate + Propanoyl-CoA (R00928, EC 2.8.3.1). Catalysed by propionate CoA-transferase: LCN96_24270.
* Propanoate <=> Propanoyl phosphate. ATP + Propanoate <=> ADP + Propanoyl phosphate (R01353, EC 2.7.2.1). Catalysed by acetate kinase: LCN96_21270, LCN96_31645.
* beta-Alanine <=> 3-Oxopropanoate. beta-Alanine + 2-Oxoglutarate <=> 3-Oxopropanoate + L-Glutamate (R00908, EC 2.6.1.19). Catalysed by 4-aminobutyrate aminotransferase / (S)-3-amino-2-methylpropionate transaminase / 5-aminovalerate transaminase: gabT (LCN96_10445).
* Acetyl-CoA => Malonyl-CoA. ATP + Acetyl-CoA + HCO3- <=> ADP + Orthophosphate + Malonyl-CoA (R00742, EC 6.4.1.2). Catalysed by acetyl-CoA carboxylase, biotin carboxylase subunit: LCN96_42590; acetyl-CoA carboxylase biotin carboxyl carrier protein: accB (LCN96_42595); acetyl-CoA/propionyl-CoA/long-chain acyl-CoA carboxylase, biotin carboxylase, biotin carboxyl carrier protein: LCN96_06005, LCN96_27250.
* (S)-Methylmalonate semialdehyde => Propanoyl-CoA. (S)-Methylmalonate semialdehyde + CoA + NAD+ <=> Propanoyl-CoA + CO2 + NADH + H+ (R00935, EC 1.2.1.27). Catalysed by malonate-semialdehyde dehydrogenase (acetylating) / methylmalonate-semialdehyde dehydrogenase: LCN96_10430.
* Succinate <=> Succinyl-CoA. ATP + Succinate + CoA <=> ADP + Orthophosphate + Succinyl-CoA (R00405, EC 6.2.1.5). Catalysed by succinyl-CoA synthetase alpha subunit: sucD (LCN96_05420), sucD (LCN96_12555); succinyl-CoA synthetase beta subunit: sucC (LCN96_05415), sucC (LCN96_12550).
* (S)-Lactate <=> Lactoyl-CoA. Lactoyl-CoA + Propanoate <=> (S)-Lactate + Propanoyl-CoA (R01449, EC 2.8.3.1). Catalysed by propionate CoA-transferase: LCN96_24270.

Modules complete in this genome:
* Propanoyl-CoA metabolism, propanoyl-CoA => succinyl-CoA (M00741)
